Organism: Vannielia litorea. Proteins placed by automatic annotation (unreviewed entries).

Member: L-rhamnose mutarotase (EC 5.1.3.32). Genes: rhaM (SAMN05444002_2007, A0A1N6FW40)
  alpha-L-rhamnose = beta-L-rhamnose [RHEA:25584]

Pathway: L-rhamnose metabolism (carbohydrate metabolism) in Vannielia litorea.
